Fatty acid beta-oxidation in Polaribacter butkevichii

Class: Lipid metabolism. Proteins placed by automatic annotation (unreviewed entries).

Member: 3-hydroxyacyl-CoA dehydrogenase (EC 1.1.1.35). Genes: BTO14_01235 (A0A2P6CAK4)
  a (3S)-3-hydroxyacyl-CoA + NAD(+) = a 3-oxoacyl-CoA + NADH + H(+) [RHEA:22432]
